MapMan bin: Cell cycle organisation > mitosis and meiosis > chromatin condensation > condensin I/II complex > component CAP-C/SMC4
Species: Actinidia chinensis
Database: MapMan bin assignment (PLAZA 5.0)
Identifier: 13.3.1.1.1
Parent bin: Cell cycle organisation > mitosis and meiosis > chromatin condensation > condensin I/II complex

Genes assigned to this bin (1):
- Actinidia06098
